# Mismatch repair - Arcobacter porcinus
KEGG pathway apoc03430
Organism: Arcobacter porcinus (Prokaryotes > Bacteria > Campylobacterota > Arcobacter)
Projected from a reference pathway through KEGG orthologs, so not all of it need apply to this organism.
Class: Genetic Information Processing > Replication and repair

DNA mismatch repair (MMR) is a highly conserved biological pathway that plays a key role in maintaining genomic stability. MMR corrects DNA mismatches generated during DNA replication, thereby preventing mutations from becoming permanent in dividing cells. MMR also suppresses homologous recombination and was recently shown to play a role in DNA damage signaling. Defects in MMR are associated with genome-wide instability, predisposition to certain types of cancer including HNPCC, resistance to certain chemotherapeutic agents, and abnormalities in meiosis and sterility in mammalian systems. The Escherichia coli MMR pathway has been extensively studied and is well characterized. In E. coli, the mismatch-activated MutS-MutL-ATP complex licenses MutH to incise the nearest unmethylated GATC sequence. UvrD and an exonuclease generate a gap. This gap is filled by pol III and DNA ligase. The GATC sites are then methylated by Dam. Several human MMR proteins have been identified based on their homology to E. coli MMR proteins. These include human homologs of MutS and MutL. Although E. coli MutS and MutL proteins are homodimers, human MutS and MutL homologs are heterodimers. The role of hemimethylated dGATC sites as a signal for strand discrimination is not conserved from E. coli to human. Human MMR is presumed to be nick-directed in vivo, and is thought to discriminate daughter and template strands using a strand-specific nick.

Genes:
- mutS (APORC_0453): DNA mismatch repair ATPase [K03555]
- mutS2 (APORC_1070): DNA mismatch binding protein, MutS2 family [K07456]
- APORC_0254: UvrD/REP family helicase [K03657; EC 5.6.2.4]
- rep (APORC_1667): ATP-dependent DNA helicase [K03657; EC 5.6.2.4]
- xseA (APORC_1689): exodeoxyribonuclease VII, large subunit [K03601; EC 3.1.11.6]
- xseB (APORC_1324): exodeoxyribonuclease VII, small subunit [K03602; EC 3.1.11.6]
- APORC_0959: DEDDh 3'-5' exonuclease domain family protein [K10857; EC 3.1.11.-]
- recJ (APORC_0101): single-stranded DNA-specific exonuclease [K07462; EC 3.1.-.-]
- ssb (APORC_1883): single-stranded DNA binding protein [K03111]
- dnaE (APORC_0091): DNA polymerase III, alpha subunit [K02337; EC 2.7.7.7]
- dnaN (APORC_0002): DNA polymerase III, beta subunit [K02338; EC 2.7.7.7]
- dnaX (APORC_1794): DNA polymerase III, gamma and tau subunits [K02343; EC 2.7.7.7]
- holA (APORC_1885): DNA polymerase III, delta subunit [K02340; EC 2.7.7.7]
- holB (APORC_1025): DNA polymerase III, delta prime subunit [K02341; EC 2.7.7.7]
- dnaQ1 (APORC_0403): DNA polymerase III, epsilon subunit [K02342; EC 2.7.7.7]
- dnaQ2 (APORC_0409): DNA polymerase III, epsilon subunit [K02342; EC 2.7.7.7]
- dnaQ3 (APORC_1065): DNA polymerase III, epsilon subunit [K02342; EC 2.7.7.7]
- ligA (APORC_0862): DNA ligase, NAD-dependent [K01972; EC 6.5.1.2]
